Glycolysis in Desulfovibrio ferrophilus

Class: Carbohydrate degradation. Proteins placed by automatic annotation (unreviewed entries).

Sub-pathway: D-glyceraldehyde 3-phosphate and glycerone phosphate from D-glucose
Step 2 of 4: glucose-6-phosphate isomerase (EC 5.3.1.9). Genes: pgi (DFE_3323, A0A2Z6B3F5)
  alpha-D-glucose 6-phosphate = beta-D-fructose 6-phosphate [RHEA:11816]
Step 3 of 4: 6-phosphofructokinase (EC 2.7.1.11); diphosphate--fructose-6-phosphate 1-phosphotransferase (EC 2.7.1.90). Genes: DFE_0519 (A0A2Z6AVN9)
  beta-D-fructose 6-phosphate + ATP = beta-D-fructose 1,6-bisphosphate + ADP + H(+) [RHEA:16109]
  beta-D-fructose 6-phosphate + diphosphate = beta-D-fructose 1,6-bisphosphate + phosphate + H(+) [RHEA:13613]

Sub-pathway: D-glyceraldehyde 3-phosphate from glycerone phosphate
Step 1 of 1: triose-phosphate isomerase (EC 5.3.1.1). Genes: tpiA (DFE_0924, A0A2Z6AWQ8)
  D-glyceraldehyde 3-phosphate = dihydroxyacetone phosphate [RHEA:18585]

Sub-pathway: pyruvate from D-glyceraldehyde 3-phosphate
Step 2 of 5: phosphoglycerate kinase (EC 2.7.2.3). Genes: pgk (DFE_0923, A0A2Z6AWM2)
  (2R)-3-phosphoglycerate + ATP = (2R)-3-phospho-glyceroyl phosphate + ADP [RHEA:14801]
Step 3 of 5: phosphoglycerate mutase (2,3-diphosphoglycerate-dependent) (EC 5.4.2.11); phosphoglycerate mutase (2,3-diphosphoglycerate-independent) (EC 5.4.2.12). Genes: gpmA (DFE_0364, A0A2Z6AV49), gpmI (DFE_1127, A0A2Z6AXD2)
  (2R)-2-phosphoglycerate = (2R)-3-phosphoglycerate [RHEA:15901]
Step 4 of 5: phosphopyruvate hydratase (EC 4.2.1.11). Genes: eno (DFE_2145, A0A2Z6B047)
  (2R)-2-phosphoglycerate = phosphoenolpyruvate + H2O [RHEA:10164]
Step 5 of 5: pyruvate kinase (EC 2.7.1.40). Genes: DFE_3329 (A0A2Z6B3M2)
  pyruvate + ATP = phosphoenolpyruvate + ADP + H(+) [RHEA:18157]
